Coenzyme A biosynthesis in Serratia oryzae

Class: Cofactor biosynthesis. Proteins placed by automatic annotation (unreviewed entries).

Sub-pathway: CoA from (R)-pantothenate
Step 1 of 5: pantothenate kinase (EC 2.7.1.33). Genes: coaA (BMI79_21070, A0A1S8CDJ2)
  (R)-pantothenate + ATP = (R)-4'-phosphopantothenate + ADP + H(+) [RHEA:16373]
Step 3 of 5: phosphopantothenoylcysteine decarboxylase (EC 4.1.1.36); phosphopantothenate--cysteine ligase (CTP) (EC 6.3.2.5). Genes: coaBC (BMI79_19590, A0A1S8CEF7)
  N-[(R)-4-phosphopantothenoyl]-L-cysteine + H(+) = (R)-4'-phosphopantetheine + CO2 [RHEA:16793]
  (R)-4'-phosphopantothenate + L-cysteine + CTP = N-[(R)-4-phosphopantothenoyl]-L-cysteine + CMP + diphosphate + H(+) [RHEA:19397]
Step 4 of 5: pantetheine-phosphate adenylyltransferase (EC 2.7.7.3). Genes: coaD (BMI79_19615, A0A1S8CEZ6)
  (R)-4'-phosphopantetheine + ATP + H(+) = 3'-dephospho-CoA + diphosphate [RHEA:19801]
Step 5 of 5: dephospho-CoA kinase (EC 2.7.1.24). Genes: coaE (BMI79_12370, A0A1S8CI35)
  3'-dephospho-CoA + ATP = ADP + CoA + H(+) [RHEA:18245]
